Organism: Hyphomonas neptunium ATCC 15444, genome GCF_000013025.1 (Alphaproteobacteria); 1 of 25 orthologous groups of one pathway present.

- TssD, Type VI secretion system tube protein TssD/Hcp (COG3157): HNE_RS14420 (WP_011647891.1, 180 aa)
Not found in this genome: TssA (COG3515), TssB (COG3516), TssC (COG3517), TssE (COG3518), TssF (COG3519), TssG (COG3520), TssI (COG3501), TssJ (COG3521), TssK (COG3522), TssL (COG3455), TssM (COG3523), TssN (COG6047), TssO (COG6048), Fha1 (COG3456), PAAR (COG4104), TagF (COG3913), TagJ (COG4455), TagO (COG6040), Tai4 (COG6045), Tsi6 (COG6042), Tsi6 (COG6043), TsiV (COG6046), Tae4 (COG6044), VasL (COG6041)

Pathway or system: Type VI secretion system.
